L-valine degradation in Pseudorhizobium banfieldiae

Class: Amino-acid degradation. Proteins placed by automatic annotation (unreviewed entries).

Member: 3-hydroxyisobutyrate dehydrogenase (EC 1.1.1.31). Genes: NT26_2968 (L0NK85)
  3-hydroxy-2-methylpropanoate + NAD(+) = 2-methyl-3-oxopropanoate + NADH + H(+) [RHEA:17681]
